A KEGG organism pathway
Organism: Sphingobacteriaceae bacterium GW460-11-11-14-LB5 (Prokaryotes > Bacteria > Bacteroidota > unclassified Sphingobacteriaceae)
Genes are placed on KEGG's reference pathway by orthology. The organism may not use every step.

Interactions and regulation (reference wiring, genes placed by orthology):
- CA265_07490 [MMAB] activates Cob(II)alamin by binding.
- Cobamide coenzyme binds CA265_22810 [MMAA].

Genes:
- CA265_07490: ATP:cob(I)alamin adenosyltransferase [K00798; EC 2.5.1.17]
- CA265_22810: methylmalonyl Co-A mutase-associated GTPase MeaB [K07588; EC 3.6.5.-]
- CA265_23440: methionine synthase [K00548; EC 2.1.1.13]

The pathway described above: Cobalamin transport and metabolism - Sphingobacteriaceae bacterium GW460-11-11-14-LB5
KEGG pathway sbx04980
Class: Organismal Systems > Digestive system
